A KEGG organism pathway
Organism: Pseudoxanthomonas japonensis (Prokaryotes > Bacteria > other Gammaproteobacteria > Pseudoxanthomonas)
The steps and any description are KEGG's general ones. This genome's genes are matched to them by orthology.
Only part of this genome's gene assignments is listed here.

## Reaction sequence 1
1) UDP-glucose => UDP-glucuronate. UDP-glucose + H2O + 2 NAD+ <=> UDP-glucuronate + 2 NADH + 2 H+ (R00286, EC 1.1.1.22). Catalysed by UDPglucose 6-dehydrogenase: LAG73_06280.
2) UDP-glucuronate <=> UDP-D-galacturonate (R01385, EC 5.1.3.6). Catalysed by UDP-glucuronate 4-epimerase: LAG73_04775.

## Further reactions
  2,5-Dioxopentanoate <=> 2-Oxoglutarate. 2,5-Dioxopentanoate + NADP+ + H2O <=> 2-Oxoglutarate + NADPH + H+ (R00264, EC 1.2.1.26). Catalysed by 2,5-dioxopentanoate dehydrogenase: LAG73_15500.
  L-Arabinono-1,4-lactone <=> L-Arabinonate. L-Arabinono-1,4-lactone + H2O <=> L-Arabinonate (R02526, EC 3.1.1.15). Catalysed by L-arabinonolactonase: LAG73_15655.

The pathway described above: Ascorbate and aldarate metabolism - Pseudoxanthomonas japonensis
KEGG pathway pjp00053
Class: Metabolism > Carbohydrate metabolism

## Modules complete in this genome
  UDP-GlcA/GalA biosynthesis, UDP-Glc => UDP-GlcA => UDP-GalA (M00999)
